Cysteine and methionine metabolism - Moraxella cuniculi
KEGG pathway mcun00270
Organism: Moraxella cuniculi (Prokaryotes > Bacteria > other Gammaproteobacteria > Moraxella)
Derived from the reference map by orthology, which does not show that the pathway is active here.
Class: Metabolism > Amino acid metabolism

Cysteine and methionine are sulfur-containing amino acids. Cysteine is synthesized from serine through different pathways in different organism groups. In bacteria and plants, cysteine is converted from serine (via acetylserine) by transfer of hydrogen sulfide. In animals, methionine-derived homocysteine is used as sulfur source and its condensation product with serine (cystathionine) is converted to cysteine. Cysteine is metabolized to pyruvate in multiple routes. Methionine is an essential amino acid, which animals cannot synthesize. In bacteria and plants, methionine is synthesized from aspartate. S-Adenosylmethionine (SAM), synthesized from methionine and ATP, is a methyl group donor in many important transfer reactions including DNA methylation for regulation of gene expression. SAM may also be used to regenerate methionine in the methionine salvage pathway.

## Cysteine biosynthesis, serine => cysteine (module M00021, complete in this genome)
1) L-Serine <=> O-Acetyl-L-serine. L-Serine + Acetyl-CoA <=> O-Acetyl-L-serine + CoA (R00586, EC 2.3.1.30). Catalysed by serine O-acetyltransferase: cysE (NCTC10297_01371).
2) O-Acetyl-L-serine + Hydrogen sulfide => L-Cysteine. O-Acetyl-L-serine + Hydrogen sulfide <=> L-Cysteine + Acetate (R00897, EC 2.5.1.47). Catalysed by cysteine synthase: cysK (NCTC10297_00387).

## Methionine biosynthesis, aspartate => homoserine => methionine (module M00017, partly present)
1) L-Aspartate => 4-Phospho-L-aspartate. ATP + L-Aspartate <=> ADP + 4-Phospho-L-aspartate (R00480, EC 2.7.2.4). Catalysed by aspartate kinase: lysC (NCTC10297_01123).
2) 4-Phospho-L-aspartate => L-Aspartate 4-semialdehyde. L-Aspartate 4-semialdehyde + Orthophosphate + NADP+ <=> 4-Phospho-L-aspartate + NADPH + H+ (R02291, EC 1.2.1.11). Catalysed by aspartate-semialdehyde dehydrogenase: asd (NCTC10297_01658).
3) L-Aspartate 4-semialdehyde <=> L-Homoserine. L-Homoserine + NAD+ <=> L-Aspartate 4-semialdehyde + NADH + H+ (R01773, EC 1.1.1.3). Catalysed by homoserine dehydrogenase: hom (NCTC10297_01882). Alternatively: L-Homoserine + NADP+ <=> L-Aspartate 4-semialdehyde + NADPH + H+ (R01775, EC 1.1.1.3). Catalysed by homoserine dehydrogenase: hom.
4) L-Homoserine <=> O-Succinyl-L-homoserine. Succinyl-CoA + L-Homoserine <=> CoA + O-Succinyl-L-homoserine (R01777, EC 2.3.1.46). Catalysed by homoserine O-acetyltransferase/O-succinyltransferase: metX (NCTC10297_01563).
5) O-Succinyl-L-homoserine => L-Cystathionine. Reaction R03260. No gene is listed for this step.
6) From the product of step 3: L-Homoserine => O-Phospho-L-homoserine. Reaction R01771. No gene is listed for this step.
7) O-Phospho-L-homoserine => L-Cystathionine. Reaction R13363. No gene is listed for this step.
8) L-Cystathionine => L-Homocysteine. L-Cystathionine + H2O <=> L-Homocysteine + Ammonia + Pyruvate (R01286, EC 4.4.1.13). Catalysed by cysteine-S-conjugate beta-lyase: metC (NCTC10297_00419).
9) L-Homocysteine => L-Methionine. 5-Methyltetrahydrofolate + L-Homocysteine <=> Tetrahydrofolate + L-Methionine (R00946, EC 2.1.1.13). Catalysed by 5-methyltetrahydrofolate--homocysteine methyltransferase: metH (NCTC10297_01669). Alternatively: 5-Methyltetrahydropteroyltri-L-glutamate + L-Homocysteine <=> Tetrahydropteroyltri-L-glutamate + L-Methionine (R04405, EC 2.1.1.14). Catalysed by 5-methyltetrahydropteroyltriglutamate--homocysteine methyltransferase: metE (NCTC10297_00011).

## Methionine degradation (module M00035, partly present)
1) L-Methionine => S-Adenosyl-L-methionine. Orthophosphate + Diphosphate + S-Adenosyl-L-methionine <=> ATP + L-Methionine + H2O (R00177, EC 2.5.1.6). Catalysed by S-adenosylmethionine synthetase: metK (NCTC10297_01795).
2) S-Adenosyl-L-methionine => S-Adenosyl-L-homocysteine. S-Adenosyl-L-methionine + DNA cytosine <=> S-Adenosyl-L-homocysteine + 5-Methylcytosine in DNA (R04858, EC 2.1.1.37). Catalysed by DNA (cytosine-5)-methyltransferase 1: haeIIIM (NCTC10297_00261), bspRIM_1 (NCTC10297_01638), bspRIM_2 (NCTC10297_01888).
3) S-Adenosyl-L-homocysteine => L-Homocysteine. S-Adenosyl-L-homocysteine + H2O <=> Adenosine + L-Homocysteine (R00192, EC 3.13.2.1). Catalysed by adenosylhomocysteinase: ahcY (NCTC10297_01352).
4) L-Serine + L-Homocysteine => L-Cystathionine. Reaction R01290. No gene is listed for this step.

## Further reactions
5'-Methylthioadenosine => S-Methyl-5-thio-D-ribose 1-phosphate. 5'-Methylthioadenosine + Orthophosphate <=> Adenine + S-Methyl-5-thio-D-ribose 1-phosphate (R01402, EC 2.4.2.28). Catalysed by purine-nucleoside/S-methyl-5'-thioadenosine phosphorylase / adenosine deaminase: yfiH (NCTC10297_01451).
4-Methylthio-2-oxobutanoic acid => L-Methionine. 4-Methylthio-2-oxobutanoic acid + L-Glutamate <=> L-Methionine + 2-Oxoglutarate (R07396, EC 2.6.1.57). Catalysed by aromatic-amino-acid transaminase: tyrB (NCTC10297_00369).
L-Homoserine => O-Acetyl-L-homoserine. Acetyl-CoA + L-Homoserine <=> CoA + O-Acetyl-L-homoserine (R01776, EC 2.3.1.31). Catalysed by homoserine O-acetyltransferase/O-succinyltransferase: metX.
2-Oxobutanoate <=> (S)-2-Aminobutanoate. (S)-2-Aminobutanoate + 2-Oxoglutarate <=> 2-Oxobutanoate + L-Glutamate (R10991, EC 2.6.1.42). Catalysed by branched-chain amino acid aminotransferase: ilvE (NCTC10297_01186).
(S)-2-Aminobutanoate => gamma-L-Glutamyl-L-2-aminobutyrate. ATP + L-Glutamate + (S)-2-Aminobutanoate <=> ADP + Orthophosphate + gamma-L-Glutamyl-L-2-aminobutyrate (R10993, EC 6.3.2.2). Catalysed by glutamate---cysteine ligase: gshA (NCTC10297_00558).
gamma-L-Glutamyl-L-2-aminobutyrate => Ophthalmate. ATP + gamma-L-Glutamyl-L-2-aminobutyrate + Glycine <=> ADP + Orthophosphate + Ophthalmate (R10994, EC 6.3.2.3). Catalysed by glutathione synthase: gshB (NCTC10297_00840).
O-Succinyl-L-homoserine => L-Homocysteine. O-Succinyl-L-homoserine + Hydrogen sulfide <=> L-Homocysteine + Succinate (R01288, EC 2.5.1.-). Catalysed by O-succinylhomoserine sulfhydrylase: metZ (NCTC10297_01749).
L-Cysteine <=> Pyruvate. L-Cysteine + H2O <=> Hydrogen sulfide + Pyruvate + Ammonia (R00782, EC 4.4.1.13). Catalysed by cysteine-S-conjugate beta-lyase: metC.
L-Cystine => Thiocysteine. L-Cystine + H2O <=> Pyruvate + Ammonia + Thiocysteine (R02408, EC 4.4.1.13). Catalysed by cysteine-S-conjugate beta-lyase: metC.
L-Serine => Dehydroalanine. L-Serine <=> Dehydroalanine + H2O (R00590, EC 4.3.1.17). Catalysed by L-serine dehydratase: sdaA (NCTC10297_01536).
O-Phospho-L-serine <=> 3-Phosphonooxypyruvate. O-Phospho-L-serine + 2-Oxoglutarate <=> 3-Phosphonooxypyruvate + L-Glutamate (R04173, EC 2.6.1.52). Catalysed by phosphoserine aminotransferase: serC (NCTC10297_01479).
3-Phosphonooxypyruvate <=> 3-Phospho-D-glycerate. 3-Phospho-D-glycerate + NAD+ <=> 3-Phosphonooxypyruvate + NADH + H+ (R01513, EC 1.1.1.95). Catalysed by D-3-phosphoglycerate dehydrogenase / 2-oxoglutarate reductase: serA (NCTC10297_00821).
O-Phospho-L-serine => L-Cysteine. O-Phospho-L-serine + Hydrogen sulfide <=> L-Cysteine + Orthophosphate (R07274, EC 2.5.1.47). Catalysed by cysteine synthase: cysK.
O-Acetyl-L-serine => S-Sulfo-L-cysteine. O-Acetyl-L-serine + Thiosulfate <=> S-Sulfo-L-cysteine + Acetate (R03132, EC 2.5.1.144). Catalysed by S-sulfo-L-cysteine synthase (O-acetyl-L-serine-dependent): cysM (NCTC10297_00621).
(2R)-3-Sulfolactate <=> 3-Sulfopyruvate. (2R)-3-Sulfolactate + NAD+ <=> 3-Sulfopyruvate + NADH + H+ (R07136, EC 1.1.1.37). Catalysed by malate dehydrogenase: mdh (NCTC10297_00713).

## Compounds on the reference map, across all species
S-Adenosyl-L-methionine; S-Adenosyl-L-homocysteine; Pyruvate; L-Alanine; L-Aspartate; Glutathione; Sulfate; L-Serine; L-Methionine; Sulfite; L-Cysteine; 2-Oxobutanoate; L-Homocysteine; 5'-Methylthioadenosine; 3-Phospho-D-glycerate; L-Homoserine; Hydrogen sulfide; Methanethiol; L-Aspartate 4-semialdehyde; L-Cystine; L-Cysteate; 3-Sulfino-L-alanine; D-Cysteine; Mercaptopyruvate; O-Acetyl-L-serine; O-Phospho-L-serine; O-Acetyl-L-homoserine; O-Succinyl-L-homoserine; S-Adenosylmethioninamine; 4-Methylthio-2-oxobutanoic acid; 1-Aminocyclopropane-1-carboxylate; L-Homocystine; Thiocysteine; Dehydroalanine; L-Cystathionine; (S)-2-Aminobutanoate; L-Methionine S-oxide; 4-Phospho-L-aspartate; 5-Methylthio-D-ribose; N-Formylmethionine; 3-Phosphonooxypyruvate; S-Inosyl-L-homocysteine; S-Ribosyl-L-homocysteine; S-Methyl-5-thio-D-ribose 1-phosphate; S-Methyl-5-thio-D-ribulose 1-phosphate; Nicotianamine; Aminoacyl-L-methionine; S-Glutathionyl-L-cysteine; 3-Sulfinylpyruvate; 3-Sulfopyruvate; 3-Mercaptolactate; S-Sulfo-L-cysteine; Ethylene; 3-(Methylthio)propanoate; Sulfur dioxide; 1-Deoxy-D-xylulose 5-phosphate; HSO3-; (S)-3-Sulfolactate; (2R)-3-Sulfolactate; 1,2-Dihydroxy-5-(methylthio)pent-1-en-3-one; 2,3-Diketo-5-methylthiopentyl-1-phosphate; 2-Hydroxy-3-keto-5-methylthiopentenyl-1-phosphate; N-Acyl-L-homoserine lactone; 5'-S-Methyl-5'-thioinosine; gamma-L-Glutamyl-L-2-aminobutyrate; Ophthalmate; S-Methyl-1-thio-D-xylulose 5-phosphate

## Modules complete in this genome
Cysteine biosynthesis, serine => cysteine (M00021)

## Related pathways
Glycolysis / Gluconeogenesis; Alanine, aspartate and glutamate metabolism; Glycine, serine and threonine metabolism; Valine, leucine and isoleucine biosynthesis; Taurine and hypotaurine metabolism; Glutathione metabolism; Pyruvate metabolism; Propanoate metabolism; Pantothenate and CoA biosynthesis; Terpenoid backbone biosynthesis; Sulfur metabolism
